# Cell cycle organisation > mitosis and meiosis > meiotic recombination > meiotic crossover > FIGL1-FLIP meiotic crossover regulator complex > ATPase component FIGL1

Organism: Olea europaea
Source: MapMan bin assignment (PLAZA 5.0)

Genes assigned to this bin (1):
- Oeu011752.1

Identifier: 13.3.5.5.5.1
Parent bin: Cell cycle organisation > mitosis and meiosis > meiotic recombination > meiotic crossover > FIGL1-FLIP meiotic crossover regulator complex
